Organism: Arabidopsis thaliana
Source: AraCyc 15.0
This pathway was predicted computationally in this organism.

Reactions in order:
1. 5-hydroxy-CTP + H2O => 5-hydroxy-CMP + diphosphate + H+ (EC 3.6.1)
   no enzyme is linked to this step in the database
2. H2O + dUTP => H+ + dUMP + diphosphate (EC 3.6.1.23, 3.6.1.9)
   enzyme: dUTP diphosphatase, encoded by DUT (AT3G46940); cofactors: Mg2+; evidence: experimental, PMID 17565183
   enzyme: deoxyuridine triphosphatase, encoded by AT3G46940.2; evidence: computational
3. dCTP + H2O => H+ + dCMP + diphosphate (EC 3.6.1.9, 3.6.1.12, 3.6.1.65)
   enzyme: dCTP diphosphatase, encoded by AT3G25400.1; evidence: computational

Genes (7): DUT1, AT3G25400, AT4G29700, AT4G29690, AT4G29680, AT4G29710, AT2G22530

This is the pathway pyrimidine deoxyribonucleotides dephosphorylation

Identifier: PWY-7206
Pathway class: Pyrimidine Deoxyribonucleoside Degradation; Metabolic Clusters
Evidence: computational

Summary:
Supporting evidence for this pathway in Arabidopsis thaliana col: This pathway is on the list of Accept-If-Predicted Pathways, which includes pathways that are present widely throughout the plant kingdom. 

Summary from MetaCyc:

In addtion to their major role as precursors of DNA and RNA synthesis, nucleotides play various additional roles, such as signal transmitters, molecular switches, coenzymes and carriers of energy. for example, the pyrimidine ribonucleoside triphosphates CTP and UTP are utilized to form active intermediates in the biosynthesis of phospholipids and polysaccharides, respectively.

Nucleotides are susceptible to various chemical modifications caused by endogenous reactive molecules such as reactive oxygen species, chemicals and ionizing irradiation. The incoporation of modified deoxynucleotides into DNA is hazardous and often leads to cell death.

Nucleoside triphosphate diphosphatases (NTPases) are enzymes that hydrolyze the α-β phosphodiester bond of nucleoside triphosphates (NTPs). The hydrolysis of this bond, often followed by hydrolysis of the released diphosphate, is a highly exergonic reaction that is often used in cell metabolism to ensure irreversibility of a particular reaction or a pathway. The action of NTPases is often used for the removal of non-canonical nucleotide triphosphates to prevent their incorporation into DNA or RNA or the degradation of a damaged nucleotide [PMID 15740738].

This collection of reactions includes three cases that are dedicated to the hydrolysis of pyrimidine deoxyribonucleoside triphosphates.

The deoxynucleotide dUTP is not a building block of DNA, and its incorporation in DNA is hazardous. The enzyme dUTP diphosphatase (dUTPase) catalyzes the hydrolysis of dUTP to dUMP and diphosphate, acting to ensure chromosomal integrity by reducing the effective ratio of dUTP/dTTP [PMID 8646528].

The enzyme dCTP diphosphatase has the highest activity with modified dCTP molecules such as 5-iodo-dCTP and 5-methyl-dCTP [PMID 19220460]. It has been suggested that despite its activity with dCTP, its in vivo substrates are modified analogs, and its role is the prevention of the incorporation of these analongs into DNA [PMID 19220460].

The enzyme 5-hydroxy-CTP diphosphatase, encoded in Escherichia coli by the G6954 gene, shows high specificity for hydrolysis of oxidized pyrimidine (deoxy)nucleoside triphosphates and is therefore expected to function in DNA damage avoidance [PMID 11053429, 11676470]. Its preferred substrate appears to be 5-hydroxy-CTP [PMID 12509230]. A nudG deletion strain exhibits a 2-3-fold elevated rate of hydrogen peroxide-induced mutations [PMID 14750949].
